One subsystem of Path2Models BMID000000140908, a genome-scale metabolic model of Vibrio sp. EJY3: 3 reactions and 6 genes.
The model assigns no subsystems; reactions are grouped by the KEGG pathway of their KEGG reaction, so a group may be only a fragment of its pathway. Arrows are two-way because the pipeline did not curate directions.

reaction | equation | compartment | EC | gene rule | PMID
D-alanine:D-alanine ligase (ADP-forming) | H(+) + D-alanyl-D-alanine + ADP + phosphate ⇌ 2 D-alanine zwitterion + ATP | intracellular | 6.3.2.4 | VEJY3_19846 or MetaCyc_GJV8_4040_MONOMER | -
D-Alanine:2-oxoglutarate aminotransferase | pyruvate + D-glutamate ⇌ D-alanine zwitterion + 2-oxoglutarate | intracellular | 2.6.1.21 | VEJY3_22341 | -
alanine racemase | D-alanine zwitterion ⇌ L-alanine zwitterion | intracellular | 5.1.1.1 | VEJY3_13990 or MetaCyc_GJV8_4531_MONOMER or MetaCyc_GJV8_2871_MONOMER | -

Genes: VEJY3_19846, MetaCyc_GJV8_4040_MONOMER, VEJY3_22341, VEJY3_13990, MetaCyc_GJV8_4531_MONOMER, MetaCyc_GJV8_2871_MONOMER

Subsystem: D-Alanine metabolism